AMP biosynthesis via de novo pathway in Capnocytophaga leadbetteri

Class: Purine metabolism. Proteins placed by automatic annotation (unreviewed entries).

Sub-pathway: AMP from IMP
Step 1 of 2: adenylosuccinate synthase (EC 6.3.4.4). Genes: purA (CGC53_02805, A0A250FAS6)
  IMP + L-aspartate + GTP = N(6)-(1,2-dicarboxyethyl)-AMP + GDP + phosphate + 2 H(+) [RHEA:15753]
Step 2 of 2: adenylosuccinate lyase (EC 4.3.2.2). Genes: CGC53_03925 (A0A250F8V6)
  (2S)-2-[5-amino-1-(5-phospho-beta-D-ribosyl)imidazole-4-carboxamido]succinate = 5-amino-1-(5-phospho-beta-D-ribosyl)imidazole-4-carboxamide + fumarate [RHEA:23920]
  N(6)-(1,2-dicarboxyethyl)-AMP = fumarate + AMP [RHEA:16853]
